N(7)-methylguanine-tRNA biosynthesis in Myotis myotis

Class: tRNA modification. Proteins placed by automatic annotation (unreviewed entries).

Member: tRNA (guanine(46)-N(7))-methyltransferase (EC 2.1.1.33). Genes: METTL1 (mMyoMyo1_012992, A0A7J7Z5T7)
  guanosine(46) in tRNA + S-adenosyl-L-methionine = N(7)-methylguanosine(46) in tRNA + S-adenosyl-L-homocysteine [RHEA:42708]
Other members. Genes: mMyoMyo1_020503 (A0A7J8A2T3)
